DUMP biosynthesis in Aspergillus calidoustus

Class: Pyrimidine metabolism. Proteins placed by automatic annotation (unreviewed entries).

Sub-pathway: dUMP from dCTP (dUTP route)
Step 2 of 2: dUTP diphosphatase (EC 3.6.1.23). Genes: ASPCAL07325 (A0A0U5CAF7)
  dUTP + H2O = dUMP + diphosphate + H(+) [RHEA:10248]
